Chloroalkane and chloroalkene degradation - Xanthomonas cucurbitae
KEGG pathway xcz00625
Organism: Xanthomonas cucurbitae (Prokaryotes > Bacteria > other Gammaproteobacteria > Xanthomonas)
The steps and any description are KEGG's general ones. This genome's genes are matched to them by orthology.
Only part of this genome's gene assignments is listed here.
Class: Metabolism > Xenobiotics biodegradation and metabolism

## Reactions
  trans-3-Chloro-2-propene-1-ol => trans-3-Chloroallyl aldehyde. trans-3-Chloro-2-propene-1-ol + NAD+ <=> trans-3-Chloroallyl aldehyde + NADH + H+ (R05233, EC 1.1.1.1). Catalysed by S-(hydroxymethyl)glutathione dehydrogenase / alcohol dehydrogenase: EBN15_15740.
  cis-3-Chloro-2-propene-1-ol => cis-3-Chloroallyl aldehyde. cis-3-Chloro-2-propene-1-ol + NAD+ <=> cis-3-Chloroallyl aldehyde + NADH + H+ (R05234, EC 1.1.1.1). Catalysed by S-(hydroxymethyl)glutathione dehydrogenase / alcohol dehydrogenase: EBN15_15740.
